A KEGG organism pathway
Organism: Tatumella ptyseos (Prokaryotes > Bacteria > Enterobacteria > Tatumella)
Genes are placed on KEGG's reference pathway by orthology. The organism may not use every step.

Genes
- NCTC11468_03383: flagellar hook-basal body protein FliE [K02408]
- fliF (NCTC11468_03382): Flagellar M-ring protein [K02409]
- fliG (NCTC11468_03380): Flagellar motor switch protein FliG [K02410]
- NCTC11468_03379: flagellar assembly protein H [K02411]
- fliI_2 (NCTC11468_03378): Flagellum-specific ATP synthase [K02412; EC 7.4.2.8]
- NCTC11468_03355: type III secretion system needle length determinant [K02414]
- NCTC11468_03354: flagellar basal body-associated protein FliL [K02415]
- NCTC11468_03385: flagellar motor switch protein FliM [K02416]
- fliN (NCTC11468_03386): Flagellar motor switch protein FliN [K02417]
- fliP (NCTC11468_03387): Flagellar biosynthetic protein fliP precursor [K02419]
- fliQ (NCTC11468_03388): Flagellar biosynthetic protein FliQ [K02420]
- NCTC11468_03389: flagellar biosynthesis protein FliR [K02421]
- flhA (NCTC11468_03392): Flagellar biosynthesis protein flhA [K02400]
- flhB (NCTC11468_03391): Flagellar biosynthetic protein flhB [K02401]
- NCTC11468_03373: flagellar basal body P-ring biosynthesis protein FlgA [K02386]
- flgB (NCTC11468_03372): Putative proximal rod protein [K02387]
- flgC (NCTC11468_03371): Putative proximal rod protein [K02388]
- flgD (NCTC11468_03370): Basal-body rod modification protein flgD [K02389]
- flgG_2 (NCTC11468_03369): Distal rod protein [K02390]
- flgF (NCTC11468_03368): Putative proximal rod protein [K02391]
- flgG_1 (NCTC11468_03367): Distal rod protein [K02392]
- flgH (NCTC11468_03366): Basal body L-ring protein [K02393]
- flgI (NCTC11468_03365): Basal body P-ring protein [K02394]
- flgJ (NCTC11468_03364): Peptidoglycan hydrolase flgJ [K02395]
- flgK (NCTC11468_03363): Flagellar hook-associated protein 1 [K02396]
- flgL (NCTC11468_03362): Hook-filament junction protein [K02397]
- hag (NCTC11468_03360): Flagellin [K02406]
- fliD (NCTC11468_03359): Flagellar cap protein [K02407]
- fliS (NCTC11468_03358): Flagellar protein fliS [K02422]
- motA (NCTC11468_03352): Chemotaxis protein MotA [K02556]
- motB (NCTC11468_03351): Chemotaxis protein MotB [K02557]
- NCTC11468_03374: flagellar biosynthesis anti-sigma factor FlgM [K02398]
- NCTC11468_03375: FlgN protein [K02399]
- NCTC11468_02259: Probable amino-acid ABC transporter-binding protein HI_1080 precursor [K02424]
- rpoD (NCTC11468_00581): Sigma-70 [K03086]
- NCTC11468_00279: RNA polymerase factor sigma-54 [K03092]
- fliA (NCTC11468_03353): Sigma-F factor [K02405]

Name of this pathway: Flagellar assembly - Tatumella ptyseos
KEGG pathway tpty02040
Class: Cellular Processes > Cell motility
